A KEGG organism pathway
Organism: Sulfuriferula sp. AH1 (Prokaryotes > Bacteria > Betaproteobacteria > Sulfuriferula)
Derived from the reference map by orthology, which does not show that the pathway is active here.

## Interactions and regulation (reference wiring, genes placed by orthology)
* Key: -> activation, -| inhibition, => induced expression, =| repressed expression, --- binding, -+- dissociation, ..> indirect effect, -/- lost interaction, ... state change.
* CAP31_08720 [iscS]/CAP31_00105 [iscS]/CAP31_00190 [iscS] -> CAP31_01360 [TST]
* CAP31_08720 [iscS]/CAP31_00105 [iscS]/CAP31_00190 [iscS] -> CAP31_01830 [tusA]
* CAP31_09100 [moaD]/CAP31_10730 [moaD] --- CAP31_11000 [moeB]
* CAP31_09100 [moaD]/CAP31_10730 [moaD] -> CAP31_09105 [MOCS2B]/CAP31_10735 [MOCS2B]
* CAP31_08720 [iscS]/CAP31_00105 [iscS]/CAP31_00190 [iscS] -> CAP31_11000 [moeB]

## Genes
* CAP31_08720: IscS subfamily cysteine desulfurase [K04487; EC 2.8.1.7]
* CAP31_00105: cysteine desulfurase NifS [K04487; EC 2.8.1.7]
* CAP31_00190: IscS subfamily cysteine desulfurase [K04487; EC 2.8.1.7]
* CAP31_01360: sulfurtransferase [K01011; EC 2.8.1.1, 2.8.1.2]
* CAP31_01830: preprotein translocase subunit TatC [K04085; EC 2.8.1.-]
* CAP31_10765: tRNA 2-thiouridine(34) synthase MnmA [K00566; EC 2.8.1.13]
* CAP31_09105: molybdenum cofactor biosynthesis protein MoaE [K03635; EC 2.8.1.12]
* CAP31_10735: molybdenum cofactor biosynthesis protein MoaE [K03635; EC 2.8.1.12]
* CAP31_09085: GTP 3',8-cyclase MoaA [K03639; EC 4.1.99.22]
* CAP31_09530: GTP 3',8-cyclase MoaA [K03639; EC 4.1.99.22]
* CAP31_09100: molybdopterin converting factor subunit 1 [K03636]
* CAP31_10730: molybdopterin converting factor subunit 1 [K03636]
* CAP31_11000: molybdopterin biosynthesis protein MoeB [K21029; EC 2.7.7.80]
* CAP31_09080: cyclic pyranopterin monophosphate synthase MoaC [K03637; EC 4.6.1.17]
* CAP31_12780: cyclic pyranopterin monophosphate synthase MoaC [K03637; EC 4.6.1.17]
* CAP31_10455: molybdopterin adenylyltransferase [K03831; EC 2.7.7.75]
* CAP31_12840: thiamine biosynthesis protein ThiS [K03154]

Name of this pathway: Sulfur relay system - Sulfuriferula sp. AH1
KEGG pathway sulf04122
Class: Genetic Information Processing > Folding, sorting and degradation
